# BPIFB4
Organism: Homo sapiens
Evidence: text mining, prediction, high-throughput screens or automatic expansion of pathway diagrams; not curated as such by hand
Identifier: P59827
Protein name: BPI fold-containing family B member 4

Text-mined or predicted regulation:
- Transcription factors without a cited paper, each regulates transcription of BPIFB4: CEBPA, CTCF, E2F1, EGR1, ESR1, FOXA1, STAT1 [PAZAR, DoRothEA confidence D]; ZNF92 [ReMap, DoRothEA confidence D]

Intercellular roles and location: ecm, intracellular, secreted